One subsystem of EMBL GEMs Coxiella endosymbiont of Amblyomma americanum, a genome-scale metabolic model of Coxiella endosymbiont of Amblyomma americanum: 48 reactions and 2 genes.
The model file names no subsystems; reactions are grouped by the subsystem or pathway that their identifiers have in BiGG, VMH, KEGG or MetaCyc, so a group may be only a fragment of its pathway.

reaction | equation | compartment | EC | gene rule | PMID
1,2 diacylglycerol transport via flipping (periplasm to cytoplasm, n-C12:0) | 1,2-Diacyl-sn-glycerol (didodecanoyl, n-C12:0) [periplasm] -> 1,2-Diacyl-sn-glycerol (didodecanoyl, n-C12:0) [cytosol] | several | - | - | -
1,2 diacylglycerol transport via flipping (periplasm to cytoplasm, n-C14:0) | 1,2-Diacyl-sn-glycerol (ditetradecanoyl, n-C14:0) [periplasm] -> 1,2-Diacyl-sn-glycerol (ditetradecanoyl, n-C14:0) [cytosol] | several | - | - | -
1,2 diacylglycerol transport via flipping (periplasm to cytoplasm, n-C14:1) | 1,2-Diacyl-sn-glycerol (ditetradec-7-enoyl, n-C14:1) [periplasm] -> 1,2-Diacyl-sn-glycerol (ditetradec-7-enoyl, n-C14:1) [cytosol] | several | - | - | -
1,2 diacylglycerol transport via flipping (periplasm to cytoplasm, n-C16:1) | 1,2-Diacyl-sn-glycerol (dihexadec-9-enoyl, n-C16:1) [periplasm] -> 1,2-Diacyl-sn-glycerol (dihexadec-9-enoyl, n-C16:1) [cytosol] | several | - | - | -
1,2 diacylglycerol transport via flipping (periplasm to cytoplasm, n-C18:1) | 1,2-Diacyl-sn-glycerol (dioctadec-11-enoyl, n-C18:1) [periplasm] -> 1,2-Diacyl-sn-glycerol (dioctadec-11-enoyl, n-C18:1) [cytosol] | several | - | - | -
2-Acyl-sn-glycero-3-phosphatidate (n-C16:1) transporter via facilitated diffusion (periplasm) | 2-hexadec-9-enoyl-sn-glycerol 3-phosphate [periplasm] -> 2-hexadec-9-enoyl-sn-glycerol 3-phosphate [cytosol] | several | - | - | -
2-Acyl-sn-glycero-3-phosphoethanolamine (n-C14:1) transporter via facilitated diffusion (periplasm) | 2-Acyl-sn-glycero-3-phosphoethanolamine (n-C14:1) [periplasm] -> 2-Acyl-sn-glycero-3-phosphoethanolamine (n-C14:1) [cytosol] | several | - | - | -
Cisaconitate transport periplasm | Cis-Aconitate [periplasm] -> Cis-Aconitate [cytosol] | several | - | - | -
Calcium transport via ABC system (periplasm) | ATP [cytosol] + H2O [cytosol] + Calcium [periplasm] -> ADP [cytosol] + Calcium [cytosol] + H+ [cytosol] + Phosphate [cytosol] | several | 3.6.3.8 | - | -
L-Cysteinylglycine (Cys-Gly) transport via ABC system (periplasm) | ATP [cytosol] + H2O [cytosol] + Cys-Gly [periplasm] -> ADP [cytosol] + Cys-Gly [cytosol] + H+ [cytosol] + Phosphate [cytosol] | several | - | - | -
Iron (III) transport via ABC system (GTP) (periplasm) | GTP [cytosol] + H2O [cytosol] + Fe3+ [periplasm] -> Fe3+ [cytosol] + GDP [cytosol] + H+ [cytosol] + Phosphate [cytosol] | several | - | WP_039670180.1 | -
Glycerol transport via channel (periplasm) | Glycerol [cytosol] <-> Glycerol [periplasm] | several | - | none (spontaneous) | -
H2O transport via diffusion (periplasm) | H2O [periplasm] <-> H2O [cytosol] | several | - | none (spontaneous) | -
KDO(2)-lipid IV A transport via ABC system (periplasm) | ATP [cytosol] + H2O [cytosol] + KDO(2)-lipid IV(A) [cytosol] -> ADP [cytosol] + H+ [cytosol] + Phosphate [cytosol] + KDO(2)-lipid IV(A) [periplasm] | several | - | WP_084588750.1 | -
Manganese (Mn+2) transport in via proton symport (periplasm) | H+ [periplasm] + Mn2+ [periplasm] -> H+ [cytosol] + Mn2+ [cytosol] | several | - | - | -
Phosphatidate transport via ABC system (n-C12:0, periplasm) | ATP [cytosol] + H2O [cytosol] + 1,2-didodecanoyl-sn-glycerol 3-phosphate [cytosol] -> ADP [cytosol] + H+ [cytosol] + Phosphate [cytosol] + 1,2-didodecanoyl-sn-glycerol 3-phosphate [periplasm] | several | - | WP_084588750.1 | -
Phosphatidate transport via ABC system (n-C14:0, periplasm) | ATP [cytosol] + H2O [cytosol] + 1,2-ditetradecanoyl-sn-glycerol 3-phosphate [cytosol] -> ADP [cytosol] + H+ [cytosol] + Phosphate [cytosol] + 1,2-ditetradecanoyl-sn-glycerol 3-phosphate [periplasm] | several | - | WP_084588750.1 | -
Phosphatidate transport via ABC system (n-C14:1, periplasm) | ATP [cytosol] + H2O [cytosol] + 1,2-ditetradec-7-enoyl-sn-glycerol 3-phosphate [cytosol] -> ADP [cytosol] + H+ [cytosol] + Phosphate [cytosol] + 1,2-ditetradec-7-enoyl-sn-glycerol 3-phosphate [periplasm] | several | - | WP_084588750.1 | -
Phosphatidate transport via ABC system (n-C16:0, periplasm) | ATP [cytosol] + H2O [cytosol] + 1,2-dihexadecanoyl-sn-glycerol 3-phosphate [cytosol] -> ADP [cytosol] + H+ [cytosol] + Phosphate [cytosol] + 1,2-dihexadecanoyl-sn-glycerol 3-phosphate [periplasm] | several | - | WP_084588750.1 | -
Phosphatidate transport via ABC system (n-C16:1, periplasm) | ATP [cytosol] + H2O [cytosol] + 1,2-dihexadec-9-enoyl-sn-glycerol 3-phosphate [cytosol] -> ADP [cytosol] + H+ [cytosol] + Phosphate [cytosol] + 1,2-dihexadec-9-enoyl-sn-glycerol 3-phosphate [periplasm] | several | - | WP_084588750.1 | -
Phosphatidate transport via ABC system (n-C18:0, periplasm) | ATP [cytosol] + H2O [cytosol] + 1,2-dioctadecanoyl-sn-glycerol 3-phosphate [cytosol] -> ADP [cytosol] + H+ [cytosol] + Phosphate [cytosol] + 1,2-dioctadecanoyl-sn-glycerol 3-phosphate [periplasm] | several | - | WP_084588750.1 | -
Phosphatidate transport via ABC system (n-C18:1, periplasm) | ATP [cytosol] + H2O [cytosol] + 1,2-dioctadec-11-enoyl-sn-glycerol 3-phosphate [cytosol] -> ADP [cytosol] + H+ [cytosol] + Phosphate [cytosol] + 1,2-dioctadec-11-enoyl-sn-glycerol 3-phosphate [periplasm] | several | - | WP_084588750.1 | -
Phosphatidylethanolamine transport via ABC system (n-C12:0, periplasm) | ATP [cytosol] + H2O [cytosol] + Phosphatidylethanolamine (didodecanoyl, n-C12:0) [cytosol] -> ADP [cytosol] + H+ [cytosol] + Phosphate [cytosol] + Phosphatidylethanolamine (didodecanoyl, n-C12:0) [periplasm] | several | - | WP_084588750.1 | -
Phosphatidylethanolamine transport via ABC system (n-C14:0, periplasm) | ATP [cytosol] + H2O [cytosol] + Phosphatidylethanolamine (ditetradecanoyl, n-C14:0) [cytosol] -> ADP [cytosol] + H+ [cytosol] + Phosphate [cytosol] + Phosphatidylethanolamine (ditetradecanoyl, n-C14:0) [periplasm] | several | - | WP_084588750.1 | -
Phosphatidylethanolamine transport via ABC system (n-C14:1, periplasm) | ATP [cytosol] + H2O [cytosol] + Phosphatidylethanolamine (ditetradec-7-enoyl, n-C14:1) [cytosol] -> ADP [cytosol] + H+ [cytosol] + Phosphate [cytosol] + Phosphatidylethanolamine (ditetradec-7-enoyl, n-C14:1) [periplasm] | several | - | WP_084588750.1 | -
Phosphatidylethanolamine transport via ABC system (n-C16:0, periplasm) | ATP [cytosol] + H2O [cytosol] + Phosphatidylethanolamine (dihexadecanoyl, n-C16:0) [cytosol] -> ADP [cytosol] + H+ [cytosol] + Phosphate [cytosol] + Phosphatidylethanolamine (dihexadecanoyl, n-C16:0) [periplasm] | several | - | WP_084588750.1 | -
Phosphatidylethanolamine transport via ABC system (n-C16:1, periplasm) | ATP [cytosol] + H2O [cytosol] + Phosphatidylethanolamine (dihexadec-9enoyl, n-C16:1) [cytosol] -> ADP [cytosol] + H+ [cytosol] + Phosphate [cytosol] + Phosphatidylethanolamine (dihexadec-9enoyl, n-C16:1) [periplasm] | several | - | WP_084588750.1 | -
Phosphatidylethanolamine transport via ABC system (n-C18:0, periplasm) | ATP [cytosol] + H2O [cytosol] + Phosphatidylethanolamine (dioctadecanoyl, n-C18:0) [cytosol] -> ADP [cytosol] + H+ [cytosol] + Phosphate [cytosol] + Phosphatidylethanolamine (dioctadecanoyl, n-C18:0) [periplasm] | several | - | WP_084588750.1 | -
Phosphatidylethanolamine transport via ABC system (n-C18:1, periplasm) | ATP [cytosol] + H2O [cytosol] + Phosphatidylethanolamine (dioctadec-11-enoyl, n-C18:1) [cytosol] -> ADP [cytosol] + H+ [cytosol] + Phosphate [cytosol] + Phosphatidylethanolamine (dioctadec-11-enoyl, n-C18:1) [periplasm] | several | - | WP_084588750.1 | -
Phosphatidylglycerol transport via ABC system (n-C12:0, periplasm) | ATP [cytosol] + H2O [cytosol] + Phosphatidylglycerol (didodecanoyl, n-C12:0) [cytosol] -> ADP [cytosol] + H+ [cytosol] + Phosphate [cytosol] + Phosphatidylglycerol (didodecanoyl, n-C12:0) [periplasm] | several | - | WP_084588750.1 | -
Phosphatidylglycerol transport via ABC system (n-C14:0, periplasm) | ATP [cytosol] + H2O [cytosol] + Phosphatidylglycerol (ditetradecanoyl, n-C14:0) [cytosol] -> ADP [cytosol] + H+ [cytosol] + Phosphate [cytosol] + Phosphatidylglycerol (ditetradecanoyl, n-C14:0) [periplasm] | several | - | WP_084588750.1 | -
Phosphatidylglycerol transport via ABC system (n-C14:1, periplasm) | ATP [cytosol] + H2O [cytosol] + Phosphatidylglycerol (ditetradec-7-enoyl, n-C14:1) [cytosol] -> ADP [cytosol] + H+ [cytosol] + Phosphate [cytosol] + Phosphatidylglycerol (ditetradec-7-enoyl, n-C14:1) [periplasm] | several | - | WP_084588750.1 | -
Phosphatidylglycerol transport via ABC system (n-C16:0, periplasm) | ATP [cytosol] + H2O [cytosol] + Phosphatidylglycerol (dihexadecanoyl, n-C16:0) [cytosol] -> ADP [cytosol] + H+ [cytosol] + Phosphate [cytosol] + Phosphatidylglycerol (dihexadecanoyl, n-C16:0) [periplasm] | several | - | WP_084588750.1 | -
Phosphatidylglycerol transport via ABC system (n-C16:1, periplasm) | ATP [cytosol] + H2O [cytosol] + Phosphatidylglycerol (dihexadec-9-enoyl, n-C16:1) [cytosol] -> ADP [cytosol] + H+ [cytosol] + Phosphate [cytosol] + Phosphatidylglycerol (dihexadec-9-enoyl, n-C16:1) [periplasm] | several | - | WP_084588750.1 | -
Phosphatidylglycerol transport via ABC system (n-C18:0, periplasm) | ATP [cytosol] + H2O [cytosol] + Phosphatidylglycerol (dioctadecanoyl, n-C18:0) [cytosol] -> ADP [cytosol] + H+ [cytosol] + Phosphate [cytosol] + Phosphatidylglycerol (dioctadecanoyl, n-C18:0) [periplasm] | several | - | WP_084588750.1 | -
Phosphatidylglycerol transport via ABC system (n-C18:1, periplasm) | ATP [cytosol] + H2O [cytosol] + Phosphatidylglycerol (dioctadec-11-enoyl, n-C18:1) [cytosol] -> ADP [cytosol] + H+ [cytosol] + Phosphate [cytosol] + Phosphatidylglycerol (dioctadec-11-enoyl, n-C18:1) [periplasm] | several | - | WP_084588750.1 | -
Phosphatidylglycerophosphate transport via ABC system (n-C12:0, periplasm) | ATP [cytosol] + H2O [cytosol] + Phosphatidylglycerophosphate (didodecanoyl, n-C12:0) [cytosol] -> ADP [cytosol] + H+ [cytosol] + Phosphate [cytosol] + Phosphatidylglycerophosphate (didodecanoyl, n-C12:0) [periplasm] | several | - | WP_084588750.1 | -
Phosphatidylglycerophosphate transport via ABC system (n-C14:0, periplasm) | ATP [cytosol] + H2O [cytosol] + Phosphatidylglycerophosphate (ditetradecanoyl, n-C14:0) [cytosol] -> ADP [cytosol] + H+ [cytosol] + Phosphate [cytosol] + Phosphatidylglycerophosphate (ditetradecanoyl, n-C14:0) [periplasm] | several | - | WP_084588750.1 | -
Phosphatidylglycerophosphate transport via ABC system (n-C14:1, periplasm) | ATP [cytosol] + H2O [cytosol] + Phosphatidylglycerophosphate (ditetradec-7-enoyl, n-C14:1) [cytosol] -> ADP [cytosol] + H+ [cytosol] + Phosphate [cytosol] + Phosphatidylglycerophosphate (ditetradec-7-enoyl, n-C14:1) [periplasm] | several | - | WP_084588750.1 | -
Phosphatidylglycerophosphate transport via ABC system (n-C16:0, periplasm) | ATP [cytosol] + H2O [cytosol] + Phosphatidylglycerophosphate (dihexadecanoyl, n-C16:0) [cytosol] -> ADP [cytosol] + H+ [cytosol] + Phosphate [cytosol] + Phosphatidylglycerophosphate (dihexadecanoyl, n-C16:0) [periplasm] | several | - | WP_084588750.1 | -
Phosphatidylglycerophosphate transport via ABC system (n-C16:1, periplasm) | ATP [cytosol] + H2O [cytosol] + Phosphatidylglycerophosphate (dihexadec-9-enoyl, n-C16:1) [cytosol] -> ADP [cytosol] + H+ [cytosol] + Phosphate [cytosol] + Phosphatidylglycerophosphate (dihexadec-9-enoyl, n-C16:1) [periplasm] | several | - | WP_084588750.1 | -
Phosphatidylglycerophosphate transport via ABC system (n-C18:0, periplasm) | ATP [cytosol] + H2O [cytosol] + Phosphatidylglycerophosphate (dioctadecanoyl, n-C18:0) [cytosol] -> ADP [cytosol] + H+ [cytosol] + Phosphate [cytosol] + Phosphatidylglycerophosphate (dioctadecanoyl, n-C18:0) [periplasm] | several | - | WP_084588750.1 | -
Phosphatidylglycerophosphate transport via ABC system (n-C18:1, periplasm) | ATP [cytosol] + H2O [cytosol] + Phosphatidylglycerophosphate (dioctadec-11-enoyl, n-C18:1) [cytosol] -> ADP [cytosol] + H+ [cytosol] + Phosphate [cytosol] + Phosphatidylglycerophosphate (dioctadec-11-enoyl, n-C18:1) [periplasm] | several | - | WP_084588750.1 | -
Phosphate transport in via three Na+ symporter (periplasm) | 3 Sodium [periplasm] + Phosphate [periplasm] -> 3 Sodium [cytosol] + Phosphate [cytosol] | several | - | - | -
L-Prolinylglycine (Pro-Gly) transport via ABC system (periplasm) | ATP [cytosol] + H2O [cytosol] + L-Prolinylglycine [periplasm] -> ADP [cytosol] + H+ [cytosol] + Phosphate [cytosol] + L-Prolinylglycine [cytosol] | several | - | - | -
L-threonine  via sodium symport (periplasm) | Sodium [periplasm] + L-Threonine [periplasm] -> Sodium [cytosol] + L-Threonine [cytosol] | several | - | - | -
Iron (II) transport via ABC system (GTP) (periplasm) | GTP [cytosol] + H2O [cytosol] + Fe2+ [periplasm] -> Fe2+ [cytosol] + GDP [cytosol] + H+ [cytosol] + Phosphate [cytosol] | several | - | WP_039670180.1 | -
Iron(II) transport out via antiport (periplasm) | Fe2+ [cytosol] + H+ [periplasm] + Potassium [periplasm] -> H+ [cytosol] + Potassium [cytosol] + Fe2+ [periplasm] | several | - | - | -

Genes: WP_039670180.1, WP_084588750.1

Subsystem: Transport, Inner Membrane